Glutathione metabolism in unclassified Lachnoclostridium (metagenomic species pangenome msp_0591)
Subsystem of Gut microbiome atlas model msp_0591, a genome-scale metabolic model of unclassified Lachnoclostridium (metagenomic species pangenome msp_0591). It holds 6 reactions.
The model file names no subsystems; reactions are grouped by the subsystem or pathway that their identifiers have in BiGG, VMH, KEGG or MetaCyc, so a group may be only a fragment of its pathway.

1. Isocitrate:NADP+ oxidoreductase (decarboxylating), EC 1.1.1.42
   NADP + Isocitrate => NADPH + CO2 + 2-Oxoglutarate  (cytosol)

2. glutathione hydralase (periplasmic), EC 2.3.2.2, 3.4.11.4
   H2O + GSH <=> L-Glutamate + Cys-Gly  (cytosol)

3. membrane alanyl aminopeptidase, EC 3.4.11.2, 3.4.11.1, 3.4.11.23, 3.4.13.3
   H2O + Cys-Gly <=> Glycine + L-Cysteine  (cytosol)

4. S-adenosylmethioninamine:cadaverine 3-aminopropyltransferase, EC 2.5.1.16
   S-Adenosylmethioninamine + Cadaverine => H+ + 5-Methylthioadenosine + Aminopropylcadaverine  (cytosol)

5. 2'-deoxyribonucleoside-diphosphate:tryparedoxin-disulfide, EC 1.17.4.1
   H2O + 2'-Deoxyribonucleoside diphosphate + Tryparedoxin disulfide => 2 H+ + Ribonucleoside diphosphate + Tryparedoxin  (cytosol)

6. 2'-deoxyribonucleoside-diphosphate:trypanothione-disulfide, EC 1.17.4.1
   TSH + Ribonucleoside diphosphate => H2O + TSST + 2'-Deoxyribonucleoside diphosphate  (cytosol)